One subsystem of AGORA2 Staphylococcus hominis VCU122, a genome-scale metabolic model of Staphylococcus hominis VCU122, version 2.01: 30 reactions and 48 genes.

1. 1-Pyrroline-4-hydroxy-2-carboxylate aminohydrolase (decyclizing), EC 3.5.4.22
   1-Pyrroline-4-hydroxy-2-carboxylate + Water + proton <=> 2,5-Dioxopentanoate + Ammonium  (cytosol)
   Genes: SEVCU122_RS05755
   MetaNetX MNXR93752

2. 5-deoxyadenosine nuclosidase
   5-Deoxyadenosine + Water => 5-deoxyribose + Adenine  (cytosol)

3. allophanate hydrolase, EC 3.5.1.54
   Allophanate + Water + 3 proton => 2 Carbon dioxide + 2 Ammonium  (cytosol)
   Genes: (EGX58_RS02700 [WP_002449095.1] or WP_002455261.1 or EGX58_RS02705 [WP_002449065.1] or WP_002449914.1) or ((SEVCU122_RS07980 or SEVCU122_RS00865) and (SEVCU122_RS00870 or SEVCU122_RS07985))
   MetaNetX MNXR81667

4. amidase, EC 3.5.1.4
   4-Guanidinobutanamide + Water => 4-Guanidinobutanoate + Ammonium  (cytosol)
   Genes: SEVCU122_RS01370
   MetaNetX MNXR81677

5. L-Arginine:glycine amidinotransferase
   4-Aminobutanoate + L-arginine <=> 4-Guanidinobutanoate + Ornithine  (cytosol)
   Genes: SEVCU122_RS05790 or WP_002488434.1

6. ornithine cyclodeaminase, EC 4.3.1.12
   Ornithine => Ammonium + L-proline  (cytosol)
   Genes: 904339.3.1056.peg
   MetaNetX MNXR83536

7. L-ProlineNADP+ 5-oxidoreductase, EC 1.5.1.2
   Nicotinamide adenine dinucleotide phosphate + L-proline <=> 1-Pyrroline-5-carboxylate + 2 proton + Nicotinamide adenine dinucleotide phosphate - reduced  (cytosol)
   Genes: WP_002449763.1 or SEVCU122_RS07500
   MetaNetX MNXR7299

8. L-ProlineNAD+ 5-Oxidoreductase, EC 1.5.1.2, 1.5.99.8
   Nicotinamide adenine dinucleotide + L-proline => 1-Pyrroline-5-carboxylate + 2 proton + Nicotinamide adenine dinucleotide - reduced  (cytosol)
   Genes: SEVCU122_RS07500 or WP_002449763.1
   Rhea 14108; KEGG R01248; MetaNetX MNXR102303

9. Proline Dehydrogenase, EC 1.5.-.-, 1.5.99.8
   Flavin adenine dinucleotide oxidized + L-proline => 1-Pyrroline-5-carboxylate + Flavin adenine dinucleotide reduced + proton  (cytosol)
   Genes: SEVCU122_RS05735
   KEGG R10507; MetaNetX MNXR103187

10. ornithine transacetylase, EC 2.3.1.35
   N(2)-acetyl-L-ornithine + L-glutamate <=> N-acetyl-L-glutamate(2-) + Ornithine  (cytosol)
   Genes: 904339.3.2160_17.peg
   MetaNetX MNXR32051

11. amidase, EC 3.5.1.4
   Water + 2-Phenylacetamide => Ammonium + phenylacetate  (cytosol)
   Genes: SEVCU122_RS01370
   MetaNetX MNXR81678

12. amidase, EC 3.5.1.4
   Acetamide + Water => Acetate + Ammonium  (cytosol)
   Genes: SEVCU122_RS01370
   MetaNetX MNXR81680

13. amidase, EC 3.5.1.4
   Acrylamide + Water => acrylate + Ammonium  (cytosol)
   Genes: SEVCU122_RS01370
   MetaNetX MNXR81681

14. Arginine deiminase, EC 3.5.3.6
   L-arginine + Water => L-citrulline + Ammonium  (cytosol)
   Genes: (SEVCU122_RS03310 or WP_002488260.1) or (SEVCU122_RS03310 or WP_002488260.1)
   MetaNetX MNXR81722

15. arginine decarboxylase, EC 4.1.1.19
   L-arginine + proton => agmatinium(2+) + Carbon dioxide  (cytosol)
   Genes: SEVCU122_RS02450
   MetaNetX MNXR778

16. ATP:agmatine N4-phosphotransferase
   agmatinium(2+) + ATP <=> ADP + 2 proton + N4-Phosphoagmatine  (cytosol)
   Genes: SEVCU122_RS05495

17. Carbamate kinase, EC 2.7.2.2
   ATP + Carbon dioxide + Ammonium <=> ADP + Carbamoyl phosphate + 2 proton  (cytosol)
   Genes: SEVCU122_RS02950 or arcC [WP_002454694.1]
   MetaNetX MNXR81878

18. N-acetylornithine carbamoyltransferase, EC 2.1.3.9
   N(2)-acetyl-L-ornithine + Carbamoyl phosphate => N-Acetyl-L-citrulline + hydrogenphosphate  (cytosol)
   Genes: tkt [WP_002449100.1] or SEVCU122_RS03990
   MetaNetX MNXR8742

19. Creatinine iminohydrolase
   creatinine + Water + proton <=> N-Methylhydantoin + Ammonium  (cytosol)
   Genes: SEVCU122_RS05745

20. L-Erythro-4-Hydroxyglutamate:2-Oxoglutarate Aminotransferase, EC 2.6.1.1
   2-Oxoglutarate + erythro-4-hydroxy-L-glutamate(1-) => 4-hydroxy-2-oxoglutarate(2-) + L-glutamate  (cytosol)
   Genes: SEVCU122_RS06270 or WP_037555680.1 or SEVCU122_RS01330
   MetaNetX MNXR33771

21. gamma-glutamyl-gamma aminobutyric acid dehydrogenase, EC 1.2.1.-
   gamma-glutamyl-gamma-butyraldehyde + Water + Nicotinamide adenine dinucleotide phosphate <=> gamma-glutamyl-gamma aminobutyric acid + 2 proton + Nicotinamide adenine dinucleotide phosphate - reduced  (cytosol)
   Genes: SEVCU122_RS07050 or WP_002488524.1
   MetaNetX MNXR2598

22. Gamma-glutamyl-gamma aminobutyric acid dehydrogenase, NAD, EC 1.2.1.-
   gamma-glutamyl-gamma-butyraldehyde + Water + Nicotinamide adenine dinucleotide <=> gamma-glutamyl-gamma aminobutyric acid + 2 proton + Nicotinamide adenine dinucleotide - reduced  (cytosol)
   Genes: WP_002488524.1 or SEVCU122_RS07050
   MetaNetX MNXR85589

23. methylthioadenosine nucleosidase, EC 3.2.2.16
   5-Methylthioadenosine + Water => 5-Methylthio-D-ribose + Adenine  (cytosol)
   Genes: SEVCU122_RS07955 and SEVCU122_RS07955
   MetaNetX MNXR3638

24. Nitric Oxide Synthase (Intermediate Forming), EC 1.14.13.39
   L-arginine + proton + Nicotinamide adenine dinucleotide phosphate - reduced + O2 => Water + Nicotinamide adenine dinucleotide phosphate + N-(omega)-Hydroxyarginine  (cytosol)
   Genes: SEVCU122_RS01240
   MetaNetX MNXR102006

25. N-(omega)-Hydroxyarginine,NADPH:oxygen oxidoreductase (nitric-oxide-forming), EC 1.14.13.165
   Nicotinamide adenine dinucleotide phosphate - reduced + 2 N-(omega)-Hydroxyarginine + 2 O2 => 2 L-citrulline + 2 Water + proton + Nicotinamide adenine dinucleotide phosphate + 2 Nitric oxide  (cytosol)
   Genes: SEVCU122_RS01240
   MetaNetX MNXR79457

26. Proline dehydrogenase (trans-4-Hydroxy-L-proline), EC 1.5.99.8
   trans-4-hydroxy-L-proline + Flavin adenine dinucleotide oxidized <=> L-1-Pyrroline-3-hydroxy-5-carboxylate + Flavin adenine dinucleotide reduced + proton  (cytosol)
   Genes: SEVCU122_RS05735 or SEVCU122_RS09180
   MetaNetX MNXR85051

27. Spermidine:putrescine 4-aminobutyltransferase
   Putrescine + Spermidine <=> trimethylenediaminium + Homospermidine  (cytosol)
   Genes: WP_002454517.1 or WP_002488121.1 or SEVCU122_RS01785

28. Putrescine:putrescine 4-aminobutyltransferase (ammonia-forming)
   2 Putrescine <=> Homospermidine + Ammonium  (cytosol)
   Genes: SEVCU122_RS01785 or WP_002454517.1 or WP_002488121.1

29. Succinylarginine dihydrolase, EC 2.6.1.69
   2 Water + 2 proton + N2-Succinyl-L-arginine => Carbon dioxide + 2 Ammonium + N2-Succinyl-L-ornithine  (cytosol)
   Genes: SEVCU122_RS03310 or WP_002488260.1
   MetaNetX MNXR84149

30. urease, EC 3.5.1.5
   Water + 2 proton + Urea => Carbon dioxide + 2 Ammonium  (cytosol)
   Genes: (SEVCU122_RS03100 and SEVCU122_RS03110 and SEVCU122_RS03105) or ((SEVCU122_RS03085 or ureG [WP_002449460.1]) and (SEVCU122_RS03080 or WP_002488186.1) and (ureE [WP_002449547.1] or SEVCU122_RS03095) and (SEVCU122_RS03090 or WP_002488205.1))
   MetaNetX MNXR84402

Genes: SEVCU122_RS05755, tkt, SEVCU122_RS03990, EGX58_RS02700, WP_002455261.1, EGX58_RS02705, WP_002449914.1, SEVCU122_RS07980, SEVCU122_RS00865, SEVCU122_RS00870, SEVCU122_RS07985, SEVCU122_RS01370, SEVCU122_RS05790, WP_002488434.1, SEVCU122_RS03310, WP_002488260.1, SEVCU122_RS02450, SEVCU122_RS05495, SEVCU122_RS02950, arcC, SEVCU122_RS05745, SEVCU122_RS06270, WP_037555680.1, SEVCU122_RS01330, SEVCU122_RS07050, WP_002488524.1, SEVCU122_RS07955, SEVCU122_RS01240, 904339.3.1056.peg, 904339.3.2160_17.peg, WP_002449763.1, SEVCU122_RS07500, SEVCU122_RS05735, SEVCU122_RS09180, WP_002454517.1, WP_002488121.1, SEVCU122_RS01785, SEVCU122_RS03100, SEVCU122_RS03110, SEVCU122_RS03105, SEVCU122_RS03085, ureG, SEVCU122_RS03080, WP_002488186.1, ureE, SEVCU122_RS03095, SEVCU122_RS03090, WP_002488205.1

Subsystem: Arginine and proline metabolism